Urea cycle in Fonsecaea multimorphosa CBS 102226

Class: Nitrogen metabolism. Proteins placed by automatic annotation (unreviewed entries).

Sub-pathway: L-ornithine and urea from L-arginine
Step 1 of 1: arginase (EC 3.5.3.1). Genes: Z520_01327 (A0A0D2J0I9)
  L-arginine + H2O = urea + L-ornithine [RHEA:20569]
